TRNA-queuosine biosynthesis in Chryseobacterium hagamense

Class: tRNA modification. Proteins placed by automatic annotation (unreviewed entries).

Member: tRNA-guanosine(34) preQ1 transglycosylase (EC 2.4.2.29). Genes: tgt (CHA01nite_06180, A0A511YI47)
  7-aminomethyl-7-carbaguanine + guanosine(34) in tRNA = 7-aminomethyl-7-carbaguanosine(34) in tRNA + guanine [RHEA:24104]
Member: S-adenosylmethionine:tRNA ribosyltransferase-isomerase (EC 2.4.99.17). Genes: queA (CHA01nite_11150, A0A511YJJ9)
  7-aminomethyl-7-carbaguanosine(34) in tRNA + S-adenosyl-L-methionine = epoxyqueuosine(34) in tRNA + adenine + L-methionine + 2 H(+) [RHEA:32155]
Member: epoxyqueuosine reductase (EC 1.17.99.6). Genes: queG (CHA01nite_34060, A0A511YR44)
  epoxyqueuosine(34) in tRNA + AH2 = queuosine(34) in tRNA + A + H2O [RHEA:32159]
